Methylglyoxal degradation in Rheinheimera pacifica

Class: Secondary metabolite metabolism. Proteins placed by automatic annotation (unreviewed entries).

Sub-pathway: (R)-lactate from methylglyoxal
Step 1 of 2: lactoylglutathione lyase (EC 4.4.1.5). Genes: SAMN05660691_01634 (A0A1H6LAB5)
  (R)-S-lactoylglutathione = methylglyoxal + glutathione [RHEA:19069]
Step 2 of 2: hydroxyacylglutathione hydrolase (EC 3.1.2.6). Genes: gloB (SAMN05660691_01354, A0A1H6KYA6)
  an S-(2-hydroxyacyl)glutathione + H2O = a 2-hydroxy carboxylate + glutathione + H(+) [RHEA:21864]
